EMBL GEMs Lactobacillus concavus DSM 17758: Amino Acid Metabolism
Organism: Lactobacillus concavus DSM 17758
4 reactions and 1 gene.
The model file names no subsystems; reactions are grouped by the subsystem or pathway that their identifiers have in BiGG, VMH, KEGG or MetaCyc, so a group may be only a fragment of its pathway.

- L-Alanine + H2O + NAD+ => H+ + NADH + Ammonium + Pyruvate in the cytosol. L-alanine dehydrogenase (EC 1.4.1.1), encoded by WP_057824784.1.
- L-Aspartate 4-semialdehyde + H+ + NADPH + Putrescine => H2O + NADP+ + Carboxyspermidine in the cytosol. Carboxyspermidine dehydrogenase (EC 1.5.1.43), no gene assigned.
- H+ + Carboxyspermidine => CO2 + Spermidine in the cytosol. Carboxynorspermidine decarboxylase (EC 4.1.1.96), no gene assigned.
- Glyceraldehyde 3-phosphate + L-Glutamine + Alpha-D-Ribose 5-phosphate => L-Glutamate + H+ + 3 H2O + Phosphate + Pyridoxal 5'-phosphate in the cytosol. Pyridoxal-5-phosphate synthase, no gene assigned.